Regulon: Pavir.1KG510200 targets (part 2 of 2)
Species: Panicum virgatum
Database: PlantRegMap

Genes with the motif in their promoter, continued:
Pavir.8NG339400, Pavir.9KG558500, Pavir.9KG031300, Pavir.1NG401100, Pavir.2NG486500, Pavir.1NG168400, Pavir.2NG238400, Pavir.9NG014600, Pavir.3KG355000, Pavir.4KG150300, Pavir.1KG345500, Pavir.9NG459100, Pavir.1KG077100, Pavir.2KG499800, Pavir.2NG149700, Pavir.3NG200900, Pavir.2NG582600, Pavir.J516200, Pavir.4KG029700, Pavir.1KG420300, Pavir.8NG332100, Pavir.3NG027900, Pavir.4KG017700, Pavir.3KG352000, Pavir.1KG148900,
Pavir.5NG207400, Pavir.3KG145100, Pavir.1NG054600, Pavir.2NG088600, Pavir.5KG649800, Pavir.6NG005800, Pavir.4NG031700, Pavir.1KG032700, Pavir.2NG275300, Pavir.5KG285600, Pavir.5NG456600, Pavir.3KG067700, Pavir.2NG204900, Pavir.9NG554400, Pavir.2NG044600, Pavir.2KG508600, Pavir.5NG498600, Pavir.9KG058600, Pavir.8KG221000, Pavir.3KG471200, Pavir.8NG286900, Pavir.7KG205100, Pavir.6NG236300, Pavir.5NG423800, Pavir.1KG012100,
Pavir.6NG292200, Pavir.6NG194300, Pavir.2KG521600, Pavir.1NG088100, Pavir.2KG478000, Pavir.8KG315400, Pavir.5KG330700, Pavir.J459000, Pavir.1KG541700, Pavir.4KG168500, Pavir.2KG494500, Pavir.8KG071000, Pavir.6NG288600, Pavir.1NG179600, Pavir.4KG353800, Pavir.9NG645800, Pavir.3NG318100, Pavir.3NG302300, Pavir.5NG514900, Pavir.9NG400900, Pavir.9NG630700, Pavir.5KG273300, Pavir.1KG220300, Pavir.3KG516900, Pavir.6NG136000,
Pavir.1NG269000, Pavir.7KG434100, Pavir.9KG380100, Pavir.2NG117500, Pavir.2KG563600, Pavir.5NG539600, Pavir.4NG243100, Pavir.5KG741200, Pavir.9KG169400, Pavir.9NG803900, Pavir.8NG100200, Pavir.3KG058300, Pavir.2KG351100, Pavir.5KG356800, Pavir.3KG291500, Pavir.2KG535300, Pavir.1KG424300, Pavir.7KG048800, Pavir.2KG189900, Pavir.4NG105400, Pavir.5KG672200, Pavir.5KG455900, Pavir.J064500, Pavir.9KG621700, Pavir.3NG262600,
Pavir.8KG330100, Pavir.1KG100300, Pavir.5KG606700, Pavir.5NG641900, Pavir.7NG269200, Pavir.7KG383200, Pavir.4KG369900, Pavir.4NG230300, Pavir.2KG539300, Pavir.9KG403900, Pavir.8NG269500, Pavir.9NG700500, Pavir.3KG085200, Pavir.2KG580300, Pavir.5KG286500, Pavir.J603000, Pavir.1KG549400, Pavir.9NG811300, Pavir.3KG271400, Pavir.2NG346100, Pavir.9KG629400, Pavir.9NG073000, Pavir.1NG077800, Pavir.1NG262200, Pavir.6KG101800,
Pavir.9NG194200, Pavir.2NG255900, Pavir.9KG533400, Pavir.1KG336600, Pavir.9KG025900, Pavir.4NG237400, Pavir.2NG204800, Pavir.9NG375000, Pavir.8KG363200, Pavir.7KG220800, Pavir.6NG282600, Pavir.9NG727100, Pavir.1KG492700, Pavir.J534000, Pavir.5NG268300, Pavir.3KG358800, Pavir.J239400, Pavir.8NG275100, Pavir.5KG348800, Pavir.2NG634100, Pavir.2NG412100, Pavir.J090900, Pavir.1KG446300, Pavir.5NG229600, Pavir.3KG332900,
Pavir.8NG338100, Pavir.1KG258200, Pavir.5KG749300, Pavir.9NG454400, Pavir.9KG604900, Pavir.7KG195100, Pavir.9KG546000, Pavir.7KG154700, Pavir.2KG077700, Pavir.5KG608700, Pavir.7NG121200, Pavir.J672000, Pavir.3NG280100, Pavir.7KG065200, Pavir.3KG114300, Pavir.6NG211500, Pavir.2NG397800, Pavir.3KG020300, Pavir.3NG249300, Pavir.8NG285500, Pavir.3KG075000, Pavir.8KG013900, Pavir.1KG282300, Pavir.7NG186500, Pavir.5KG467500,
Pavir.7NG389900, Pavir.6KG065800, Pavir.5KG267500, Pavir.J268700, Pavir.1KG080800, Pavir.9NG059700, Pavir.2NG151100, Pavir.1KG039200, Pavir.5KG287200, Pavir.5NG095500, Pavir.9KG281700, Pavir.9KG614200, Pavir.5KG058400, Pavir.1KG310300, Pavir.2KG553600, Pavir.2NG123900, Pavir.J369200, Pavir.5NG087100, Pavir.9KG640400, Pavir.6NG029600, Pavir.6KG368200, Pavir.8NG048900, Pavir.5NG105600, Pavir.8NG318300, Pavir.3NG263200,
Pavir.9NG224800, Pavir.2KG407400, Pavir.8KG298800, Pavir.5KG125500, Pavir.4KG087000, Pavir.9KG025200, Pavir.9KG607600, Pavir.8NG014300, Pavir.5KG003200, Pavir.9KG614700, Pavir.3KG467300, Pavir.J287000, Pavir.7KG376000, Pavir.8KG066100, Pavir.2KG104500, Pavir.8NG295900, Pavir.8NG078100, Pavir.9KG512800, Pavir.3NG074400, Pavir.5KG512600, Pavir.J593800, Pavir.1NG431100, Pavir.1NG148700, Pavir.7KG127700, Pavir.1KG082800,
Pavir.5KG237300, Pavir.9NG637300, Pavir.2KG392000, Pavir.6KG101600, Pavir.9NG349000, Pavir.8KG170200, Pavir.7NG276100, Pavir.2NG500300, Pavir.9KG521400, Pavir.9NG765100, Pavir.J428500, Pavir.7NG216100, Pavir.1KG344500, Pavir.2NG234700, Pavir.7KG346200, Pavir.9KG509100, Pavir.7KG364900, Pavir.1NG333500, Pavir.9KG140000, Pavir.4NG066500, Pavir.1NG433300, Pavir.J388200, Pavir.2KG061600, Pavir.1KG358500, Pavir.2KG524700,
Pavir.2KG566700, Pavir.5KG389300, Pavir.8KG257700, Pavir.5KG315200, Pavir.5KG560300, Pavir.3KG536000, Pavir.3KG216600, Pavir.3NG096900, Pavir.5NG600400, Pavir.2KG570300, Pavir.7KG296800, Pavir.3NG274600, Pavir.2KG554300, Pavir.2KG178000, Pavir.2NG131700, Pavir.J695400, Pavir.9NG837400, Pavir.J179300, Pavir.1NG345600, Pavir.5NG254100, Pavir.9KG421700, Pavir.2NG459600, Pavir.8NG102000, Pavir.4KG115300, Pavir.9KG478300,
Pavir.5KG602500, Pavir.7NG345200, Pavir.9NG349100, Pavir.9KG414800, Pavir.1NG525800, Pavir.9KG563100, Pavir.5NG131700, Pavir.5KG294600, Pavir.4NG221700, Pavir.J081300, Pavir.9NG659100, Pavir.9NG850100, Pavir.2NG078100, Pavir.J124300, Pavir.5NG263600, Pavir.1NG138400, Pavir.J018500, Pavir.3KG201000, Pavir.2KG590900, Pavir.3KG461800, Pavir.3NG119400, Pavir.8KG381300, Pavir.9KG334900, Pavir.1KG557300, Pavir.6NG247600,
Pavir.2NG570700, Pavir.9NG206000, Pavir.4KG353500, Pavir.9KG639400, Pavir.9NG134200, Pavir.1KG088800, Pavir.4NG237300, Pavir.2KG526600, Pavir.J401700, Pavir.3NG255600, Pavir.6NG358100, Pavir.8KG133900, Pavir.3KG175000, Pavir.8KG242000, Pavir.5NG030300, Pavir.6KG179700, Pavir.4KG309700, Pavir.1KG237300, Pavir.9KG177000, Pavir.4NG122700, Pavir.9KG173600, Pavir.5KG047400, Pavir.2NG115700, Pavir.3NG114700, Pavir.9KG571300,
Pavir.2NG611400, Pavir.1NG260700, Pavir.2NG223000, Pavir.5KG055400, Pavir.4KG291000, Pavir.7KG164200, Pavir.3KG389100, Pavir.4KG064500, Pavir.5NG399700, Pavir.2NG350800, Pavir.3NG320900, Pavir.1NG562700, Pavir.7KG102400, Pavir.4NG037900, Pavir.1KG077300, Pavir.5KG467300, Pavir.5NG396800, Pavir.4NG097800, Pavir.5KG300200, Pavir.9NG789900, Pavir.4NG139300, Pavir.9NG282100, Pavir.1KG221800, Pavir.7KG377800, Pavir.3KG525200,
Pavir.3NG290500, Pavir.5NG035200, Pavir.9NG772300, Pavir.2KG362500, Pavir.8NG252800, Pavir.6NG025600, Pavir.2NG523600, Pavir.J321700, Pavir.9NG460200, Pavir.5NG549600, Pavir.1KG354700, Pavir.6NG250200, Pavir.2KG530600, Pavir.5KG222800, Pavir.3KG148700, Pavir.9NG221300, Pavir.1NG330100, Pavir.3KG142500, Pavir.9NG043200, Pavir.9KG498100, Pavir.1KG044700, Pavir.8NG257900, Pavir.9NG327000, Pavir.8KG294900, Pavir.6NG340000,
Pavir.8NG315100, Pavir.4KG310600, Pavir.5KG733900, Pavir.2KG057500, Pavir.2NG354900, Pavir.5NG635900, Pavir.4KG264200, Pavir.1KG242900, Pavir.7NG436700, Pavir.1KG356100, Pavir.9KG613500, Pavir.7NG408700, Pavir.1NG274100, Pavir.2KG256100, Pavir.9KG536200, Pavir.5KG164000, Pavir.2NG538900, Pavir.5NG133500, Pavir.2KG463800, Pavir.8KG065100, Pavir.6NG235000, Pavir.1NG035300, Pavir.J592400, Pavir.J359400, Pavir.4KG290400,
Pavir.3KG489700, Pavir.9KG514000, Pavir.9NG399100, Pavir.8KG295800, Pavir.9NG244900, Pavir.5KG146500, Pavir.2KG437600, Pavir.J307300, Pavir.1KG222600, Pavir.J721900, Pavir.1NG067400, Pavir.9NG815300, Pavir.2KG280900, Pavir.5KG698400, Pavir.2NG271000, Pavir.4KG353600, Pavir.5KG484800, Pavir.5KG749400, Pavir.4KG185300, Pavir.7NG244900, Pavir.1NG144700, Pavir.9KG651700, Pavir.1NG360100, Pavir.3NG030000, Pavir.1KG552300,
Pavir.J352500, Pavir.7KG200500, Pavir.2KG363500, Pavir.5NG560400, Pavir.9NG235600, Pavir.7KG291900, Pavir.6NG071300, Pavir.8NG280200, Pavir.4KG239500, Pavir.3KG279300, Pavir.5KG181700, Pavir.5NG047300, Pavir.9NG721100, Pavir.7KG293000, Pavir.2KG280400, Pavir.9KG077600, Pavir.1NG156500, Pavir.6NG233700, Pavir.4KG332600, Pavir.3NG274700, Pavir.9KG093500, Pavir.3KG310700, Pavir.9KG506600, Pavir.7KG011600, Pavir.5KG005300,
Pavir.3NG153800, Pavir.2NG027500, Pavir.3KG225600, Pavir.9KG567400, Pavir.1KG541500, Pavir.2NG100900, Pavir.2KG491900, Pavir.5KG699900, Pavir.9NG111300, Pavir.9NG492200, Pavir.8NG353600, Pavir.4KG080700, Pavir.6KG004500, Pavir.5KG416300, Pavir.7NG316900, Pavir.9KG527900, Pavir.2KG115500, Pavir.5KG415100, Pavir.9NG639500, Pavir.4KG292400, Pavir.5NG153800, Pavir.4NG037800, Pavir.1KG114300, Pavir.5KG501600, Pavir.8KG071800,
Pavir.4NG340500, Pavir.8NG218100, Pavir.7KG318000, Pavir.1KG087600, Pavir.7KG381000, Pavir.1KG230900, Pavir.1KG383200, Pavir.3NG011700, Pavir.9KG009500, Pavir.5KG222000, Pavir.9KG077000, Pavir.4KG138800, Pavir.9NG771400, Pavir.9NG074900, Pavir.7KG000700, Pavir.6KG263600, Pavir.5NG123100, Pavir.J213100, Pavir.6KG381600, Pavir.5KG052000, Pavir.1KG036200, Pavir.3NG195200, Pavir.2NG311500, Pavir.3KG448400, Pavir.9NG750600,
Pavir.2KG229800, Pavir.6NG311600, Pavir.6NG074200, Pavir.6KG064200, Pavir.8KG328500, Pavir.J482300, Pavir.J310700, Pavir.4KG341100, Pavir.3KG069100, Pavir.7KG376400, Pavir.2NG045100, Pavir.8KG350600, Pavir.J453800, Pavir.5KG029200, Pavir.9KG369700, Pavir.7KG079100, Pavir.7NG368300, Pavir.5NG257200, Pavir.9NG182300, Pavir.9NG487000, Pavir.7KG015400, Pavir.4KG371300, Pavir.9NG149000, Pavir.8NG101200, Pavir.5KG124200,
Pavir.9NG444200, Pavir.1KG309200, Pavir.1NG194600, Pavir.9KG539900, Pavir.6KG102000, Pavir.9NG596000, Pavir.1KG546100, Pavir.7KG404500, Pavir.J287300, Pavir.4NG288600, Pavir.9NG511600, Pavir.6KG137700, Pavir.5NG342900, Pavir.7KG334900, Pavir.2KG422200, Pavir.5NG364200, Pavir.3KG444700, Pavir.5KG087700, Pavir.2NG520600, Pavir.2NG550100, Pavir.9NG516500, Pavir.3KG235800, Pavir.2KG268300, Pavir.6NG007100, Pavir.8KG126800,
Pavir.J173300, Pavir.6KG376100, Pavir.9NG348900, Pavir.4KG000900, Pavir.8KG355300, Pavir.4KG097400, Pavir.J465300, Pavir.5NG190900, Pavir.7NG337500, Pavir.6KG326600, Pavir.6KG257800, Pavir.J401800, Pavir.5NG153200, Pavir.7KG147800, Pavir.4KG169700, Pavir.6NG256000, Pavir.8NG309200, Pavir.1NG267900, Pavir.8NG245700, Pavir.1NG036900, Pavir.J217000, Pavir.8KG050000, Pavir.1KG476700, Pavir.7NG299800, Pavir.2KG134800,
Pavir.9KG169300, Pavir.2KG533900, Pavir.7KG260100, Pavir.5KG527200, Pavir.3KG034800, Pavir.7KG414100, Pavir.6KG407000, Pavir.1NG399200, Pavir.7KG091500, Pavir.9NG261200, Pavir.1KG091300, Pavir.9KG007700, Pavir.1NG019100, Pavir.8NG260900, Pavir.4KG319900, Pavir.5NG151700, Pavir.9KG490300, Pavir.7KG310700, Pavir.2NG198200, Pavir.1KG144600, Pavir.7KG137500, Pavir.3NG058300, Pavir.9KG356000, Pavir.9KG584000, Pavir.7KG369600,
Pavir.9KG469500, Pavir.2NG590600, Pavir.5KG621100, Pavir.6NG133000, Pavir.1KG160400, Pavir.9KG103200, Pavir.3KG538100, Pavir.6KG143400, Pavir.7KG202000, Pavir.2KG434100, Pavir.4KG398600, Pavir.9NG796500, Pavir.9KG520700, Pavir.2NG477800, Pavir.3KG546600, Pavir.1KG282400, Pavir.9NG321500, Pavir.7KG010400, Pavir.9KG254000, Pavir.2KG185000, Pavir.9NG632700, Pavir.J264700, Pavir.3NG003200, Pavir.2NG091700, Pavir.4KG025000,
Pavir.3KG163200, Pavir.7KG403800, Pavir.6KG031000, Pavir.8NG341200, Pavir.3KG126700, Pavir.1NG306500, Pavir.8NG186500, Pavir.J200500, Pavir.7KG064900, Pavir.3KG078900, Pavir.2KG477300, Pavir.1KG075700, Pavir.2KG129000, Pavir.2NG520500, Pavir.6KG202400, Pavir.6NG286300, Pavir.1KG248600, Pavir.5NG616000, Pavir.4NG200300, Pavir.1NG554900, Pavir.3KG252200, Pavir.5NG482900, Pavir.3NG277500, Pavir.7NG096500, Pavir.9NG807300,
Pavir.5KG211700, Pavir.5KG501500, Pavir.8KG385900, Pavir.J766100, Pavir.5KG700200, Pavir.1KG094900, Pavir.9NG083300, Pavir.2NG569100, Pavir.3NG048400, Pavir.9KG631500, Pavir.2KG458600, Pavir.J777700, Pavir.8KG345900, Pavir.9NG617500, Pavir.5KG530800, Pavir.9KG472000, Pavir.9KG108500, Pavir.J235300, Pavir.6KG080500, Pavir.2KG585300, Pavir.8NG049800, Pavir.2KG162300, Pavir.5KG700600, Pavir.4KG283100, Pavir.4KG308600,
Pavir.5NG577700, Pavir.7NG096300, Pavir.1NG496800, Pavir.5KG557300, Pavir.1KG236300, Pavir.3KG342500, Pavir.9KG406200, Pavir.1NG436800, Pavir.2KG017800, Pavir.2NG390600, Pavir.9KG426400, Pavir.2KG433600, Pavir.8KG020500, Pavir.9NG678300, Pavir.2NG200000, Pavir.8NG165000, Pavir.8KG383700, Pavir.4KG400900, Pavir.9NG207400, Pavir.2KG383300, Pavir.3KG399100, Pavir.8KG154100, Pavir.J528100, Pavir.2KG228900, Pavir.5KG655500,
Pavir.2KG361700, Pavir.3KG481400, Pavir.2NG191900, Pavir.5NG569000, Pavir.2KG408900, Pavir.J192900, Pavir.6KG036100, Pavir.1KG128300, Pavir.6NG009000, Pavir.5KG354000, Pavir.2NG140500, Pavir.9NG463300, Pavir.3KG324100, Pavir.5NG446300, Pavir.5KG705600, Pavir.J602000, Pavir.3KG130400, Pavir.5NG087000, Pavir.2NG630200, Pavir.5KG676900, Pavir.1KG050000, Pavir.3KG457800, Pavir.9NG195200, Pavir.8NG103800, Pavir.3KG429900,
Pavir.6NG309500, Pavir.2KG365800, Pavir.2NG055700, Pavir.3KG004600, Pavir.9KG585800, Pavir.1NG175700, Pavir.8NG228600, Pavir.5NG219000, Pavir.4NG146600, Pavir.9NG457200, Pavir.8KG115700, Pavir.9KG342600, Pavir.9KG242200, Pavir.5KG158200, Pavir.9NG490800, Pavir.3NG211700, Pavir.2NG379100, Pavir.1KG100400, Pavir.2KG315400, Pavir.1NG177900, Pavir.5KG417500, Pavir.8KG164600, Pavir.9NG685000, Pavir.6NG162100, Pavir.8KG377000,
Pavir.8NG047100, Pavir.5KG762800, Pavir.J742300, Pavir.2KG432100, Pavir.5NG084800, Pavir.7NG449100, Pavir.8KG257800, Pavir.2NG101700, Pavir.8NG120300, Pavir.7NG383400, Pavir.2KG152700, Pavir.9KG197600, Pavir.5NG554900, Pavir.9NG761400, Pavir.7NG332400, Pavir.9KG561600, Pavir.3KG436100, Pavir.5KG240900, Pavir.1NG472300, Pavir.5NG003800, Pavir.5NG507600, Pavir.5NG089600, Pavir.3NG226200, Pavir.5KG382200, Pavir.5NG235600,
Pavir.6NG333500, Pavir.9NG475800, Pavir.J542600, Pavir.7NG234700, Pavir.8NG280000, Pavir.J159600, Pavir.4KG020800, Pavir.8NG322500, Pavir.9NG685100, Pavir.6KG090300, Pavir.6KG349800, Pavir.6KG415800, Pavir.9NG757900, Pavir.3KG181400, Pavir.4KG220100, Pavir.2NG577700, Pavir.4KG118600, Pavir.5KG556800, Pavir.1KG532600, Pavir.5KG526600, Pavir.4KG231800, Pavir.2KG096900, Pavir.3KG091100, Pavir.1KG506400, Pavir.8KG387100,
Pavir.2NG652000, Pavir.4KG373700, Pavir.5KG461600, Pavir.2NG574600, Pavir.J725600, Pavir.7KG137600, Pavir.3KG268700, Pavir.3KG520800, Pavir.5KG699700, Pavir.1NG534800, Pavir.5KG572400, Pavir.7KG212500, Pavir.5KG275600, Pavir.5KG345100, Pavir.6KG080900, Pavir.9NG193300, Pavir.3NG246000, Pavir.5KG168100, Pavir.2NG594600, Pavir.6KG083100, Pavir.6NG023100, Pavir.9NG375200, Pavir.4KG019700, Pavir.6KG374900, Pavir.3KG190300,
Pavir.3KG202600, Pavir.8NG246600, Pavir.4NG161900, Pavir.8KG318300, Pavir.J732300, Pavir.8KG326800, Pavir.2KG037700, Pavir.5NG119700, Pavir.8NG116500, Pavir.1KG142700, Pavir.9NG249800, Pavir.8KG361000, Pavir.7KG054900, Pavir.7KG097700, Pavir.8KG384200, Pavir.9NG389700, Pavir.9NG837500, Pavir.9NG593000, Pavir.7KG141200, Pavir.9NG161200, Pavir.9NG300400, Pavir.8NG173200, Pavir.2NG598000, Pavir.3KG216700, Pavir.9KG567300,
Pavir.7KG380100, Pavir.2KG515800, Pavir.3KG283800, Pavir.3NG104900, Pavir.6NG203300, Pavir.8NG266400, Pavir.5NG564900, Pavir.9KG612200, Pavir.9NG443800, Pavir.5NG636200, Pavir.7KG196100, Pavir.5KG259400, Pavir.6NG001800, Pavir.8NG228300, Pavir.3KG397400, Pavir.7KG161200, Pavir.8NG330100, Pavir.5KG598400, Pavir.9KG626100, Pavir.4NG233200, Pavir.4NG097100, Pavir.3NG139600, Pavir.1KG333500, Pavir.J607500, Pavir.2NG500700,
Pavir.1NG140700, Pavir.9KG390300, Pavir.8KG298600, Pavir.7NG234000, Pavir.5KG323100, Pavir.J251700, Pavir.9NG139100, Pavir.1NG017400, Pavir.9KG128000, Pavir.3NG082000, Pavir.2NG562600, Pavir.7NG281000, Pavir.1KG303400, Pavir.9NG543200, Pavir.2NG142200, Pavir.7KG154800, Pavir.1KG170200, Pavir.8KG350700, Pavir.7NG253600, Pavir.3KG391700, Pavir.2KG021400, Pavir.9KG545600, Pavir.5KG088500, Pavir.2KG454600, Pavir.7KG227200,
Pavir.3NG017000, Pavir.4KG361900, Pavir.5KG516200, Pavir.4NG160900, Pavir.J175200, Pavir.4NG336800, Pavir.4KG373200, Pavir.J200800, Pavir.9NG544200, Pavir.1KG460000, Pavir.5NG235400, Pavir.9KG168000, Pavir.J041600, Pavir.5NG557800, Pavir.6KG225800, Pavir.8KG399900, Pavir.7KG410100, Pavir.9KG443400, Pavir.1KG152000, Pavir.4KG333500, Pavir.9KG428000, Pavir.4NG334100, Pavir.1NG564600, Pavir.9NG604100, Pavir.5NG537600,
Pavir.8NG156700, Pavir.1NG551900, Pavir.3KG193300, Pavir.3KG067500, Pavir.4KG057500, Pavir.1NG259300, Pavir.2KG521800, Pavir.4KG248600, Pavir.3NG292100, Pavir.1NG006700, Pavir.3NG004600, Pavir.5NG014100, Pavir.9NG516200, Pavir.1NG327500, Pavir.2NG569600, Pavir.6KG381300, Pavir.6KG142700, Pavir.6KG199000, Pavir.5NG446600, Pavir.9KG078900, Pavir.6NG177400, Pavir.3NG282000, Pavir.9KG548000, Pavir.5NG349100, Pavir.1NG165100,
Pavir.9NG248500, Pavir.6KG013500, Pavir.1KG394000, Pavir.3KG063500, Pavir.5KG092100, Pavir.2KG411600, Pavir.2KG575000, Pavir.1KG425800, Pavir.4NG077400, Pavir.9NG740000, Pavir.4NG036300, Pavir.4KG384000, Pavir.3KG189900, Pavir.1KG226300, Pavir.5NG381700, Pavir.5KG409700, Pavir.6KG039000, Pavir.2KG376400, Pavir.7NG082000, Pavir.2NG477300, Pavir.4NG295300, Pavir.2KG317000, Pavir.7KG250700, Pavir.5NG534700, Pavir.J405600,
Pavir.2NG287400, Pavir.1KG028600, Pavir.9NG269200, Pavir.2KG556000, Pavir.J052900, Pavir.9NG242400, Pavir.2NG405900, Pavir.2KG311100, Pavir.7NG347200, Pavir.3KG275800, Pavir.6KG140300, Pavir.9KG074400, Pavir.2KG188700, Pavir.4KG376900, Pavir.7KG361300, Pavir.6KG060800, Pavir.5NG177700, Pavir.9KG599200, Pavir.1KG065500, Pavir.1NG519300, Pavir.1NG419100, Pavir.2KG001500, Pavir.6NG070900, Pavir.9NG421200, Pavir.8KG145300,
Pavir.2KG497200, Pavir.J622700, Pavir.2NG497600, Pavir.3KG109800, Pavir.9KG252700, Pavir.2NG512200, Pavir.3KG021500, Pavir.2KG566600, Pavir.4NG084700, Pavir.7KG355900, Pavir.7NG425300, Pavir.1KG476800, Pavir.7KG366100, Pavir.5KG209100, Pavir.1KG198800, Pavir.8NG070800, Pavir.2KG259800, Pavir.6NG227300, Pavir.9NG813500, Pavir.2NG600900, Pavir.4KG148000, Pavir.7KG372800, Pavir.8KG308400, Pavir.5NG588900, Pavir.9KG539800,
Pavir.2NG232900, Pavir.6KG319900, Pavir.1KG063200, Pavir.9NG652200, Pavir.2KG218200, Pavir.8NG003900, Pavir.7NG320400, Pavir.9KG589500, Pavir.5KG168000, Pavir.3KG213600, Pavir.9NG682500, Pavir.3KG190400, Pavir.3KG023700, Pavir.6KG101700, Pavir.2KG137400, Pavir.J640500, Pavir.8KG029900, Pavir.9NG644000, Pavir.4NG189400, Pavir.1KG018800, Pavir.1NG217500, Pavir.J583700, Pavir.5NG356800, Pavir.5NG003300, Pavir.7NG125600,
Pavir.2KG275400, Pavir.9NG169200, Pavir.9KG228200, Pavir.3NG249400, Pavir.6KG306900, Pavir.6KG405200, Pavir.7NG197900, Pavir.9NG091100, Pavir.5KG517800, Pavir.8NG226800, Pavir.9KG357300, Pavir.4NG097900, Pavir.5NG065900, Pavir.2NG096700, Pavir.8KG028500, Pavir.1KG485300, Pavir.2NG392700, Pavir.6KG216400, Pavir.6NG111300, Pavir.J119900, Pavir.2KG040300, Pavir.2KG421100, Pavir.9KG374100, Pavir.2NG567800, Pavir.8KG136600,
Pavir.5NG396700, Pavir.1NG155300, Pavir.2NG638200, Pavir.2NG073000, Pavir.1KG087300, Pavir.2NG353800, Pavir.9NG680800, Pavir.8NG165600, Pavir.9NG808100, Pavir.7KG158100, Pavir.6NG320200, Pavir.5KG286300, Pavir.5KG211800, Pavir.9NG525400, Pavir.8NG128200, Pavir.1NG135800, Pavir.9NG047600, Pavir.3NG152200, Pavir.7KG331400, Pavir.7KG368700, Pavir.9NG423000, Pavir.9KG559300, Pavir.2NG612600, Pavir.1KG274900, Pavir.8NG244700,
Pavir.5NG284400, Pavir.4NG240300, Pavir.2KG489900, Pavir.3KG269000, Pavir.3KG493300, Pavir.6NG301600, Pavir.6NG057800, Pavir.9NG060800, Pavir.7NG308700, Pavir.8KG219700, Pavir.6NG083000, Pavir.J608400, Pavir.3KG078300, Pavir.1KG061500, Pavir.9KG419700, Pavir.9KG146700, Pavir.5NG038300, Pavir.1NG324100, Pavir.4KG309600, Pavir.9NG610100, Pavir.9KG133700, Pavir.6KG087800, Pavir.1NG534900, Pavir.3KG202800, Pavir.8NG105900,
Pavir.2NG567900, Pavir.2NG620700, Pavir.4NG319600, Pavir.9KG281800, Pavir.9KG075100, Pavir.2KG543600, Pavir.1NG379500, Pavir.6KG039900, Pavir.4NG116300, Pavir.J402300, Pavir.9NG364300, Pavir.2NG028600, Pavir.3KG153100, Pavir.6NG013300, Pavir.3NG150900, Pavir.5NG178000, Pavir.8NG347500, Pavir.9NG706900, Pavir.9NG426100, Pavir.9NG084100, Pavir.6KG123500, Pavir.2KG477900, Pavir.5KG262000, Pavir.3KG321700, Pavir.5NG283500,
Pavir.3NG084600, Pavir.5NG089300, Pavir.9KG633800, Pavir.2KG276100, Pavir.1NG291000, Pavir.3NG228700, Pavir.1NG340700, Pavir.1NG243000, Pavir.4NG129700, Pavir.9KG015100, Pavir.3NG138100, Pavir.2KG422900, Pavir.5KG391600, Pavir.3KG551100, Pavir.1NG327800, Pavir.9NG168100, Pavir.8NG186800, Pavir.4NG038100, Pavir.8KG067000, Pavir.3NG185300, Pavir.4KG142900, Pavir.9KG546600, Pavir.1KG355300, Pavir.1NG039900, Pavir.2NG526600,
Pavir.2KG177200, Pavir.9KG518100, Pavir.J306000, Pavir.9NG070800, Pavir.9NG576500, Pavir.3KG424300, Pavir.4NG273000, Pavir.1NG137200, Pavir.3NG125600, Pavir.1NG325400, Pavir.7KG152900, Pavir.2KG356800, Pavir.5KG629200, Pavir.3NG035700, Pavir.5KG314000, Pavir.1NG265200, Pavir.1KG229300, Pavir.7KG270000, Pavir.9KG001500, Pavir.5NG407600, Pavir.5KG741800, Pavir.9NG054500, Pavir.J427000, Pavir.5NG638100, Pavir.9NG690300,
Pavir.8KG112600, Pavir.2NG293900, Pavir.3KG078400, Pavir.5KG395600, Pavir.J459400, Pavir.9KG537200, Pavir.4NG206300, Pavir.9NG392200, Pavir.6NG263000, Pavir.5KG737500, Pavir.8NG051100, Pavir.5KG592100, Pavir.9KG465900, Pavir.3KG329900, Pavir.8NG180400, Pavir.9KG104700, Pavir.7KG214900, Pavir.6KG015000, Pavir.J128100, Pavir.6KG228100, Pavir.4NG100600, Pavir.J020800, Pavir.7NG391100, Pavir.7KG379800, Pavir.2NG009100,
Pavir.2KG506900, Pavir.J152600, Pavir.5KG004800, Pavir.4NG288700, Pavir.7KG340900, Pavir.4KG226200, Pavir.4NG140900, Pavir.3KG319100, Pavir.9NG361800, Pavir.1KG352200, Pavir.9NG249100, Pavir.5NG389600, Pavir.5NG269000, Pavir.6KG284000, Pavir.8KG092600, Pavir.8KG360000, Pavir.7NG420600, Pavir.J735100, Pavir.3KG490300, Pavir.3NG073700, Pavir.2KG208300, Pavir.5KG571000, Pavir.J109500, Pavir.J404100, Pavir.2KG548300,
Pavir.9KG496800, Pavir.2KG463700, Pavir.7KG056800, Pavir.5KG019100, Pavir.6KG384800, Pavir.5KG047100, Pavir.8KG136700, Pavir.6KG341700, Pavir.9KG386300, Pavir.3KG125400, Pavir.4KG407800, Pavir.4NG300200, Pavir.3KG026400, Pavir.2NG195200, Pavir.8NG259800, Pavir.4KG280400, Pavir.6KG392000, Pavir.7NG426100, Pavir.4KG336800, Pavir.1KG409800, Pavir.1NG495200, Pavir.2KG481600, Pavir.2NG594000, Pavir.8NG085300, Pavir.5NG318100,
Pavir.3KG406300, Pavir.3NG277100, Pavir.1KG283500, Pavir.1KG430100, Pavir.2NG344000, Pavir.7NG251600, Pavir.4KG276300, Pavir.5NG620300, Pavir.6NG267400, Pavir.7KG231100, Pavir.4NG197200, Pavir.5NG411400, Pavir.2KG305400, Pavir.9NG847000, Pavir.9KG349200, Pavir.7NG056900, Pavir.1KG220100, Pavir.9KG268200, Pavir.9NG358900, Pavir.5KG621200, Pavir.3NG199000, Pavir.5NG543200, Pavir.8NG025600, Pavir.8KG173500, Pavir.2NG085100
